One subsystem of EMBL GEMs Deinococcus ficus DSM 19119, a genome-scale metabolic model of Deinococcus ficus DSM 19119: 5 reactions and 3 genes.
The model file names no subsystems; reactions are grouped by the subsystem or pathway that their identifiers have in BiGG, VMH, KEGG or MetaCyc, so a group may be only a fragment of its pathway.

1. Acetoin dehydrogenase, EC 1.1.1.303
   NAD+ + R Acetoin -> H+ + NADH + Diacetyl  (cytosol)
   Genes: WP_027462360.1

2. Acetoin dehydrogenase
   NADP+ + R Acetoin -> H+ + NADPH + Diacetyl  (cytosol)
   Genes: WP_027462360.1

3. Butyrate kinase, EC 2.7.2.7
   ATP + Butyrate (n-C4:0) -> ADP + Butanoyl phosphate  (cytosol)
   Genes: WP_027462953.1

4. Phosphate butyryltransferase, EC 2.3.1.19
   Butanoyl-CoA + Phosphate <-> CoA + Butanoyl phosphate  (cytosol)

5. HCO3 equilibration reaction, EC 4.2.1.1
   CO2 + H2O <-> H+ + Bicarbonate  (cytosol)
   Genes: WP_051138445.1 (can also be spontaneous)

Genes: WP_027462360.1, WP_027462953.1, WP_051138445.1

Subsystem: Butanoate metabolism